Polypeptide chain elongation in Oceanobacillus profundus

Class: Protein biosynthesis. Proteins placed by automatic annotation (unreviewed entries).

Other members. Genes: efp (D1B32_13310, A0A417YG07)
